RNA biosynthesis > organelle machinery > RNA polymerase activities > nuclear-encoded organellar RNA polymerase (NEP)
Glycine max, MapMan bin assignment (MapMan store resource 533)

Identifier: 15.6.1.1
Parent bin: RNA biosynthesis > organelle machinery > RNA polymerase activities

Genes assigned to this bin (11):
glyma.02g206400, glyma.04g155600, glyma.04g183800, glyma.08g263100, glyma.16g091400, glyma.16g091500, LOC100777921, LOC100779299, LOC100781410, LOC100783185, LOC100814762
